# Photosynthesis > photophosphorylation > photosystem II > photosynthetic acclimation > regulatory acetylation

Organism: Cucumis sativus L.
Source: MapMan bin assignment (PLAZA 5.0)

Photosynthesis > photophosphorylation > photosystem II > photosynthetic acclimation > regulatory acetylation > lysine acetyltransferase (NSI) (1):
- CsaV3_4G027340

Identifier: 1.1.1.5.2
Parent bin: Photosynthesis > photophosphorylation > photosystem II > photosynthetic acclimation
Child terms with annotated genes: Photosynthesis > photophosphorylation > photosystem II > photosynthetic acclimation > regulatory acetylation > lysine acetyltransferase (NSI) (1)
